Organism: Saccharothrix saharensis. Proteins placed by automatic annotation (unreviewed entries).

Sub-pathway: L-glutamate 5-semialdehyde from L-glutamate
Step 1 of 2: glutamate 5-kinase (EC 2.7.2.11). Genes: proB (FHX81_2898, A0A543JCM0)
  L-glutamate + ATP = L-glutamyl 5-phosphate + ADP [RHEA:14877]
Step 2 of 2: glutamate-5-semialdehyde dehydrogenase (EC 1.2.1.41). Genes: proA (FHX81_2894, A0A543JCH2)
  L-glutamate 5-semialdehyde + phosphate + NADP(+) = L-glutamyl 5-phosphate + NADPH + H(+) [RHEA:19541]

Sub-pathway: L-proline from L-glutamate 5-semialdehyde
Step 1 of 1: pyrroline-5-carboxylate reductase (EC 1.5.1.2). Genes: proC (FHX81_4743, A0A543JHM8)
  L-proline + NADP(+) = (S)-1-pyrroline-5-carboxylate + NADPH + 2 H(+) [RHEA:14109]
  L-proline + NAD(+) = (S)-1-pyrroline-5-carboxylate + NADH + 2 H(+) [RHEA:14105]

Not placed at a step:
Other members. Genes: FHX81_2390 (A0A543JB49)

Pathway: L-proline biosynthesis (amino-acid biosynthesis) in Saccharothrix saharensis.
